A KEGG organism pathway
Organism: Roseburia hominis (Prokaryotes > Bacteria > Clostridia > Roseburia)
The steps and any description are KEGG's general ones. This genome's genes are matched to them by orthology.

[Reactions]
Acetyl-CoA => Acetoacetyl-CoA. 2 Acetyl-CoA <=> CoA + Acetoacetyl-CoA (R00238, EC 2.3.1.9). Catalysed by acetyl-CoA C-acetyltransferase: RHOM_02765.
2-Phosphoglycolate => Glycolate. 2-Phosphoglycolate + H2O <=> Glycolate + Orthophosphate (R01334, EC 3.1.3.18). Catalysed by phosphoglycolate phosphatase: RHOM_04245, RHOM_09665, RHOM_14170, RHOM_16820.
Glycine => L-Serine. 5,10-Methylenetetrahydrofolate + Glycine + H2O <=> Tetrahydrofolate + L-Serine (R00945, EC 2.1.2.1). Catalysed by glycine hydroxymethyltransferase: glyA (RHOM_11715).
Acetyl-CoA + Oxaloacetate <=> Citrate. Citrate + CoA <=> Acetyl-CoA + H2O + Oxaloacetate (R00351, EC 2.3.3.1, 2.3.3.5). Catalysed by citrate synthase: RHOM_13750, RHOM_15225; 2-methylcitrate synthase: RHOM_07980.
L-Glutamate => L-Glutamine. ATP + L-Glutamate + Ammonia <=> ADP + Orthophosphate + L-Glutamine (R00253, EC 6.3.1.2). Catalysed by glutamine synthetase: RHOM_02515, RHOM_05285.
D-Glycerate => 2-Phospho-D-glycerate. D-Glycerate + ATP <=> 2-Phospho-D-glycerate + ADP (R08572, EC 2.7.1.165). Catalysed by glycerate 2-kinase: RHOM_10690.
4-Hydroxy-2-oxoglutarate <=> Pyruvate + Glyoxylate (R00470, EC 4.1.3.42). Catalysed by 2-dehydro-3-deoxyphosphogluconate aldolase / (4S)-4-hydroxy-2-oxoglutarate aldolase: RHOM_03805.
Ethylene glycol <=> Glycolaldehyde. Ethylene glycol + NAD+ <=> Glycolaldehyde + NADH + H+ (R01781, EC 1.1.1.77). Catalysed by lactaldehyde reductase: RHOM_02690.

[Compounds on the reference map, across all species]
Oxygen; CO2; Ammonia; Pyruvate; Acetyl-CoA; L-Glutamate; 2-Oxoglutarate; Hydrogen peroxide; Acetate; Oxaloacetate; Glycine; Succinate; Glyoxylate; L-Aspartate; Formate; L-Glutamine; L-Serine; Succinyl-CoA; Propanoyl-CoA; Glycerone phosphate; Butanoyl-CoA; (S)-Malate; Citrate; Glycolate; Hydroxypyruvate; 3-Phospho-D-glycerate; Oxalate; D-Glycerate; Glycolaldehyde; Isocitrate; Oxalyl-CoA; Acetoacetyl-CoA; cis-Aconitate; meso-Tartaric acid; 2-Phospho-D-glycerate; (S)-Methylmalonyl-CoA; Formyl-CoA; Crotonoyl-CoA; Pentanoyl-CoA; (R,R)-Tartaric acid; Dihydroxyfumarate; 2-Phosphoglycolate; 4-Hydroxy-2-oxoglutarate; 2-Hydroxy-3-oxopropanoate; D-Ribulose 1,5-bisphosphate; (R)-Methylmalonyl-CoA; Ethylene glycol; Mesaconate; 3-Ethylmalate; 3-Oxalomalate; 3-Propylmalate; Formyl phosphate; 2-Hydroxy-3-oxoadipate; 2-Hydroxy-3-oxosuccinate; trans-2,3-Epoxysuccinate; (R)-3-Hydroxybutanoyl-CoA; L-threo-3-Methylaspartate; L-Malyl-CoA; Iminoaspartate; L-erythro-3-Methylmalyl-CoA; 2-Methylfumaryl-CoA; N-Formylderivatives; (2S)-Ethylmalonyl-CoA; (2S)-Methylsuccinyl-CoA; D-erythro-3-Hydroxyaspartate; (2R)-Ethylmalonyl-CoA; D-Ribulose 1-phosphate

The pathway described above: Glyoxylate and dicarboxylate metabolism - Roseburia hominis
KEGG pathway rho00630
Class: Metabolism > Carbohydrate metabolism

[Related pathways]
Glycolysis / Gluconeogenesis; Citrate cycle (TCA cycle); Pentose phosphate pathway; Ascorbate and aldarate metabolism; Fatty acid degradation; Purine metabolism; Alanine, aspartate and glutamate metabolism; Glycine, serine and threonine metabolism; Cysteine and methionine metabolism; Pyruvate metabolism; Carbon fixation by Calvin cycle; Vitamin B6 metabolism; Nitrogen metabolism
